Pathway: beta-Alanine metabolism - Atta cephalotes (leaf cutting ant)
KEGG pathway acep00410
Organism: Atta cephalotes (leaf cutting ant) (Eukaryotes > Animals > Insects > Hymenoptera)
The steps and any description are KEGG's general ones. This genome's genes are matched to them by orthology.
Class: Metabolism > Metabolism of other amino acids

[Malonate semialdehyde pathway, propanoyl-CoA => acetyl-CoA (module M00013, complete in this genome)]
1) Propanoyl-CoA <=> Propenoyl-CoA. Electron-transferring flavoprotein + Propanoyl-CoA <=> Reduced electron-transferring flavoprotein + Propenoyl-CoA (R04432, EC 1.3.8.1). Catalysed by butyryl-CoA dehydrogenase: Arc42 (105618056). Alternatively: Propanoyl-CoA + Oxygen <=> Propenoyl-CoA + Hydrogen peroxide (R12356, EC 1.3.3.6). Catalysed by acyl-CoA oxidase: 105620609, Acox3 (105624675).
2) Propenoyl-CoA <=> 3-Hydroxypropionyl-CoA. 3-Hydroxypropionyl-CoA <=> Propenoyl-CoA + H2O (R03045, EC 4.2.1.17, 4.2.1.-). Catalysed by enoyl-CoA hydratase: Echs1 (105621218); enoyl-CoA hydratase / long-chain 3-hydroxyacyl-CoA dehydrogenase: Mtpalpha (105621618); multifunctional beta-oxidation protein: 105622498.
3) 3-Hydroxypropionyl-CoA <=> 3-Hydroxypropanoate. 3-Hydroxypropanoate + CoA <=> 3-Hydroxypropionyl-CoA + H2O (R03158, EC 3.1.2.4). Catalysed by 3-hydroxyisobutyryl-CoA hydrolase: 105620595, 105620513, 105620520.
4) 3-Hydroxypropanoate <=> 3-Oxopropanoate. 3-Hydroxypropanoate + NAD+ <=> 3-Oxopropanoate + NADH + H+ (R01608, EC 1.1.1.59). Catalysed by 3-hydroxyisobutyrate/3-hydroxypropionate dehydrogenase: 105623652.
5) 3-Oxopropanoate => Acetyl-CoA. 3-Oxopropanoate + CoA + NAD+ <=> Acetyl-CoA + CO2 + NADH + H+ (R00705, EC 1.2.1.18, 1.2.1.27). Catalysed by malonate-semialdehyde dehydrogenase (acetylating) / methylmalonate-semialdehyde dehydrogenase: 105622822. Alternatively: 3-Oxopropanoate + CoA + NADP+ <=> Acetyl-CoA + CO2 + NADPH + H+ (R00706, EC 1.2.1.18). Catalysed by malonate-semialdehyde dehydrogenase (acetylating) / methylmalonate-semialdehyde dehydrogenase: 105622822.

[Pyrimidine degradation, uracil => beta-alanine, thymine => 3-aminoisobutanoate (module M00046, complete in this genome)]
1) Uracil <=> 5,6-Dihydrouracil. 5,6-Dihydrouracil + NADP+ <=> Uracil + NADPH + H+ (R00978, EC 1.3.1.2). Catalysed by dihydropyrimidine dehydrogenase (NADP+): su(r) (105622942).
2) 5,6-Dihydrouracil <=> 3-Ureidopropionate. 5,6-Dihydrouracil + H2O <=> 3-Ureidopropionate (R02269, EC 3.5.2.2). Catalysed by dihydropyrimidinase: CRMP (105617085).
3) 3-Ureidopropionate <=> beta-Alanine. 3-Ureidopropionate + H2O <=> beta-Alanine + CO2 + Ammonia (R00905, EC 3.5.1.6). Catalysed by beta-ureidopropionase: pyd3 (105620321).
4) New starting compound: Thymine => (R)-5,6-Dihydrothymine. (R)-5,6-Dihydrothymine + NADP+ <=> Thymine + NADPH + H+ (R01415, EC 1.3.1.2). Catalysed by dihydropyrimidine dehydrogenase (NADP+): su(r).
5) (R)-5,6-Dihydrothymine => (R)-3-Ureidoisobutyrate. (R)-5,6-Dihydrothymine + H2O <=> (R)-3-Ureidoisobutyrate (R03055, EC 3.5.2.2). Catalysed by dihydropyrimidinase: CRMP.
6) (R)-3-Ureidoisobutyrate => (R)-3-Amino-2-methylpropanoate. (R)-3-Ureidoisobutyrate + H2O <=> (R)-3-Amino-2-methylpropanoate + CO2 + Ammonia (R04666, EC 3.5.1.6). Catalysed by beta-ureidopropionase: pyd3.

[Further reactions]
  beta-Alanine <=> 3-Oxopropanoate. beta-Alanine + 2-Oxoglutarate <=> 3-Oxopropanoate + L-Glutamate (R00908, EC 2.6.1.19). Catalysed by 4-aminobutyrate aminotransferase / (S)-3-amino-2-methylpropionate transaminase: Gabat (105619223).
  Carnosine => beta-Alanine + L-Histidine. Carnosine + H2O <=> beta-Alanine + L-Histidine (R01166, EC 3.4.13.18). Catalysed by cytosolic nonspecific dipeptidase: Cndp2 (105622856).
  L-Aspartate => beta-Alanine. L-Aspartate <=> beta-Alanine + CO2 (R00489, EC 4.1.1.11, 4.1.1.15). Catalysed by glutamate decarboxylase: Gad1 (105618472); sulfinoalanine decarboxylase / aspartate 1-decarboxylase: 105626565, black (105621728), 105626576.
  Malonyl-CoA => Acetyl-CoA. Malonyl-CoA <=> Acetyl-CoA + CO2 (R00233, EC 4.1.1.9). Catalysed by malonyl-CoA decarboxylase: 105622403.
  Spermine => Spermidine + 3-Aminopropanal. Spermine + Oxygen + H2O <=> Spermidine + 3-Aminopropanal + Hydrogen peroxide (R09076, EC 1.5.3.16). Catalysed by spermine oxidase: 105619956, 105620034, 105617606, 105623426.
  3-Aminopropanal => beta-Alanine. 3-Aminopropanal + NAD+ + H2O <=> beta-Alanine + NADH + H+ (R00904, EC 1.2.1.3). Catalysed by aldehyde dehydrogenase (NAD+): 105617526, Aldh (105623312); aldehyde dehydrogenase family 7 member A1: Aldh7A1 (105619807).
  4-Aminobutyraldehyde => 4-Aminobutanoate. 4-Aminobutyraldehyde + NAD+ + H2O <=> 4-Aminobutanoate + NADH + H+ (R02549, EC 1.2.1.3). Catalysed by aldehyde dehydrogenase (NAD+): 105617526, Aldh; aldehyde dehydrogenase family 7 member A1: Aldh7A1.

[Modules complete in this genome]
  Pyrimidine degradation, uracil => beta-alanine, thymine => 3-aminoisobutanoate (M00046)
  Malonate semialdehyde pathway, propanoyl-CoA => acetyl-CoA (M00013)
